One subsystem of EMBL GEMs Mastigocladopsis repens PCC 10914, a genome-scale metabolic model of Mastigocladopsis repens PCC 10914: 6 reactions and 5 genes.
The model file names no subsystems; reactions are grouped by the subsystem or pathway that their identifiers have in BiGG, VMH, KEGG or MetaCyc, so a group may be only a fragment of its pathway.

reaction | equation | compartment | EC | gene rule | PMID
Lysine oxygenase | L-Lysine + O2 => CO2 + H+ + H2O + 5-Aminopentanamide | cytosol | 1.13.12.2 | WP_084786469.1 | -
APENTAMAH | H2O + 5-Aminopentanamide => 5-Aminopentanoate + Ammonia | cytosol | 3.5.1.30 | - | -
5-aminopentanoate:2-oxoglutarate aminotransferase | 2-Oxoglutarate + 5-Aminopentanoate <=> L-Glutamate + 5-Oxopentanoate | cytosol | 2.6.1.48 | WP_017317233.1 | -
Glutarate-semialdehyde:NAD+ oxidoreductase | H2O + NAD+ + 5-Oxopentanoate => 2 H+ + NADH + Glutarate | cytosol | 1.2.1.20 | WP_017316573.1 or WP_017317086.1 or WP_017319355.1 | -
Glutaryl-CoA synthetase | ATP + CoA + Glutarate => ADP + Phosphate + Glutaryl-CoA | cytosol | 6.2.1.6 | - | -
Glutaryl-CoA dehydrogenase (citosol) | FAD + H+ + Glutaryl-CoA => Crotonoyl-CoA + CO2 + FADH2 | cytosol | 1.3.99.7 | - | -

Genes: WP_017317233.1, WP_084786469.1, WP_017316573.1, WP_017317086.1, WP_017319355.1

Subsystem: Lysine metabolism